A KEGG organism pathway
Organism: Companilactobacillus futsaii (Prokaryotes > Bacteria > Bacilli > Companilactobacillus)
Derived from the reference map by orthology, which does not show that the pathway is active here.

Genes
* mfd (FG051_10285): transcription-repair coupling factor [K03723; EC 5.6.2.4]
* uvrA (FG051_03740): excinuclease ABC subunit UvrA [K03701]
* FG051_06355: excinuclease ABC subunit UvrA [K03701]
* uvrB (FG051_03735): excinuclease ABC subunit UvrB [K03702]
* uvrC (FG051_06960): excinuclease ABC subunit UvrC [K03703]
* FG051_00690: ATP-dependent DNA helicase [K03657; EC 5.6.2.4]
* pcrA (FG051_02770): DNA helicase PcrA [K03657; EC 5.6.2.4]
* FG051_08605: ATP-dependent helicase [K03657; EC 5.6.2.4]
* FG051_10520: ATP-dependent DNA helicase [K03657; EC 5.6.2.4]
* polA (FG051_04580): DNA polymerase I [K02335; EC 2.7.7.7]
* ligA (FG051_02775): NAD-dependent DNA ligase LigA [K01972; EC 6.5.1.2]
* FG051_10910: ATP-dependent DNA helicase [K10844; EC 5.6.2.3]

Name of this pathway: Nucleotide excision repair - Companilactobacillus futsaii
KEGG pathway lft03420
Class: Genetic Information Processing > Replication and repair
